RNA biosynthesis > RNA polymerase III-dependent transcription > TFIIIe transcription factor complex
Miscanthus sinensis, MapMan bin assignment (PLAZA 5.0)

Identifier: 15.4.5
Parent bin: RNA biosynthesis > RNA polymerase III-dependent transcription
Child terms with annotated genes: RNA biosynthesis > RNA polymerase III-dependent transcription > TFIIIe transcription factor complex > component RPC82 (3); RNA biosynthesis > RNA polymerase III-dependent transcription > TFIIIe transcription factor complex > component RPC34 (3); RNA biosynthesis > RNA polymerase III-dependent transcription > TFIIIe transcription factor complex > component RPC31 (4)

RNA biosynthesis > RNA polymerase III-dependent transcription > TFIIIe transcription factor complex > component RPC82 (3):
- Misin05G216200
- Misin03G185500
- Misin05G216100

RNA biosynthesis > RNA polymerase III-dependent transcription > TFIIIe transcription factor complex > component RPC34 (3):
Misin19G176700, Misin18G183200, Misin03G206300

RNA biosynthesis > RNA polymerase III-dependent transcription > TFIIIe transcription factor complex > component RPC31 (4):
MisinT386000, Misin06G045400, Misin04G351500, Misin04G349700
